Organism: Mus musculus
Source: Rat Genome Database disease ontology annotations
Evidence codes: ISO sequence orthology

Genes annotated directly (2):
- Eps8l2 (EPS8-like 2): ISO from OMIM; ISO from ClinVar PMID:17576681
- Eps8 (EGFR pathway substrate 8): ISO from ClinVar PMID:25741868

Disease: autosomal recessive nonsyndromic deafness 106
An autosomal recessive nonsyndromic deafness that has material basis in homozygous mutation in the EPS8L2 gene on chromosome 11p15.
Identifier: DOID:0080261
Synonyms: autosomal recessive deafness 106; DFNB106; EPS8L2-related condition; EPS8L2-related disorders; hearing loss, autosomal recessive 106
Parent terms: is a autosomal recessive nonsyndromic deafness
